Organism: Wohlfahrtiimonas chitiniclastica BM-Y, genome GCF_030062115.1 (Gammaproteobacteria); 7 of 9 orthologous groups of one pathway present.

- UbiC, Chorismate lyase (COG3161; EC 4.1.3.40): PE074_RS04975 (WP_063455652.1, 167 aa)
- UbiA, 4-hydroxybenzoate polyprenyltransferase (COG0382; EC 2.5.1.39): PE074_RS02875 (WP_252866393.1, 293 aa)
- UbiD, 3-polyprenyl-4-hydroxybenzoate decarboxylase catalytic subunit (COG0043; EC 4.1.1.98): PE074_RS03380 (WP_039950062.1, 490 aa)
- UbiX, 3-polyprenyl-4-hydroxybenzoate decarboxylase partner subunit (COG0163; EC 2.5.1.129): PE074_RS08620 (WP_008315042.1, 212 aa)
- UbiH, 2-polyprenyl-6-methoxyphenol hydroxylase (COG0654; EC 1.14.13.240): PE074_RS01515 (WP_063455326.1, 402 aa), PE074_RS01520 (WP_063455327.1, 389 aa)
- AarF, Probable protein kinase of UbiI (COG0661): PE074_RS03585 (WP_063455531.1, 541 aa)
- UbiG, 2-polyprenyl-6-hydroxyphenol methylase (COG2227; EC 2.1.1.222): PE074_RS07735 (WP_283447931.1, 251 aa), PE074_RS09725 (WP_063455168.1, 238 aa)
Not found in this genome: COQ7 (COG2941), COQ4 (COG5031)

Pathway or system: Ubiquinone biosynthesis.
